Organism: Prasinoderma coloniale
Source: MapMan bin assignment (PLAZA 5.0)

Genes assigned to this bin (1):
- PRCOL_00006286

MapMan bin: Lipid metabolism > glycerolipid biosynthesis > phosphatidylethanolamine > mitochondrial phosphatidylserine decarboxylation pathway > membrane juxtaposition-dependent route > MICOS complex > component Mic10
Identifier: 5.2.4.3.2.1.2
Parent bin: Lipid metabolism > glycerolipid biosynthesis > phosphatidylethanolamine > mitochondrial phosphatidylserine decarboxylation pathway > membrane juxtaposition-dependent route > MICOS complex
